(S)-3-hydroxy-3-methylglutaryl-CoA degradation in Aquipseudomonas alcaligenes NBRC 14159

Class: Metabolic intermediate metabolism. Proteins placed by automatic annotation (unreviewed entries).

Sub-pathway: acetoacetate from (S)-3-hydroxy-3-methylglutaryl-CoA
Step 1 of 1: hydroxymethylglutaryl-CoA lyase (EC 4.1.3.4). Genes: hmgL (PA6_054_00160, U2ZV23)
  (3S)-3-hydroxy-3-methylglutaryl-CoA = acetoacetate + acetyl-CoA [RHEA:24404]
